L-homocysteine biosynthesis in Halalkalibaculum roseum

Class: Amino-acid biosynthesis. Proteins placed by automatic annotation (unreviewed entries).

Sub-pathway: L-homocysteine from S-adenosyl-L-homocysteine
Step 1 of 1: adenosylhomocysteinase (EC 3.13.2.1). Genes: ahcY (G3570_12640, A0A6M1SYT4)
  S-adenosyl-L-homocysteine + H2O = L-homocysteine + adenosine [RHEA:21708]
